9785 (GEMsforTrophicLevels): genome-scale metabolic model of Loxodonta africana
The genome-scale metabolic model of African Savanna Elephant

The model has 12812 reactions, 8351 metabolites and 3451 genes. Metabolites by compartment: cytosol 3326, extracellular 1665, mitochondria 945, endoplasmic reticulum 932, peroxisome 509, lysosome 457, Golgi apparatus 339, nucleus 176, inner mitochondria 2.

Subsystems (reactions, genes):
- Transport reactions: 4114, 590
- Exchange/demand reactions: 1648, 0
- Drug metabolism: 552, 59
- Fatty acid oxidation: 524, 73
- Bile acid biosynthesis: 244, 86
- Peptide metabolism: 242, 0
- Formation and hydrolysis of cholesterol esters: 179, 4
- Leukotriene metabolism: 170, 187
- Phenylalanine, tyrosine and tryptophan biosynthesis: 160, 192
- Isolated: 146, 931
- Xenobiotics metabolism: 139, 82
- Arachidonic acid metabolism: 135, 95
- Carnitine shuttle (endoplasmic reticular): 131, 7
- Sphingolipid metabolism: 131, 128
- Carnitine shuttle (mitochondrial): 112, 8
- Purine metabolism: 108, 139
- Glycerophospholipid metabolism: 106, 114
- Arginine and proline metabolism: 98, 57
- Miscellaneous: 97, 86
- N-glycan metabolism: 94, 66
- Inositol phosphate metabolism: 93, 105
- Nucleotide metabolism: 85, 145
- Retinol metabolism: 85, 107
- Tyrosine metabolism: 81, 56
- Pyrimidine metabolism: 76, 71
- Fatty acid biosynthesis: 76, 25
- Glycerolipid metabolism: 76, 64
- Keratan sulfate degradation: 76, 13
- Omega-3 fatty acid metabolism: 75, 53
- Steroid metabolism: 71, 75
- Glycine, serine and threonine metabolism: 67, 54
- Fatty acid activation (cytosolic): 67, 17
- Estrogen metabolism: 66, 59
- Prostaglandin biosynthesis: 66, 45
- Folate metabolism: 65, 20
- Acyl-CoA hydrolysis: 64, 7
- Cholesterol metabolism: 60, 31
- Omega-6 fatty acid metabolism: 59, 42
- Beta oxidation of even-chain fatty acids (mitochondrial): 59, 13
- Keratan sulfate biosynthesis: 59, 18
- Valine, leucine, and isoleucine metabolism: 58, 68
- Eicosanoid metabolism: 58, 40
- Carnitine shuttle (cytosolic): 57, 3
- Fatty acid activation (endoplasmic reticular): 55, 9
- Vitamin E metabolism: 51, 50
- Beta oxidation of even-chain fatty acids (peroxisomal): 50, 9
- Pool reactions: 49, 18
- Cysteine and methionine metabolism: 47, 51
- Tricarboxylic acid cycle and glyoxylate/dicarboxylate metabolism: 47, 50
- Glycosphingolipid biosynthesis-lacto and neolacto series: 46, 25
- Chondroitin sulfate degradation: 44, 16
- Blood group biosynthesis: 44, 14
- Chondroitin / heparan sulfate biosynthesis: 43, 40
- Lysine metabolism: 42, 52
- Glycolysis / Gluconeogenesis: 40, 70
- Starch and sucrose metabolism: 38, 28
- Alanine, aspartate and glutamate metabolism: 38, 38
- Amino sugar and nucleotide sugar metabolism: 38, 30
- Beta oxidation of unsaturated fatty acids (n-9) (peroxisomal): 38, 9
- Beta oxidation of odd-chain fatty acids (mitochondrial): 38, 12
- Glycosphingolipid biosynthesis-ganglio series: 37, 25
- Nicotinate and nicotinamide metabolism: 37, 48
- Protein degradation: 36, 23
- Linoleate metabolism: 35, 49
- Vitamin D metabolism: 34, 9
- Bile acid recycling: 33, 16
- Pyruvate metabolism: 32, 44
- Fatty acid biosynthesis (unsaturated): 32, 16
- Pentose phosphate pathway: 31, 27
- Fatty acid biosynthesis (even-chain): 30, 6
- Heparan sulfate degradation: 30, 13
- Fatty acid biosynthesis (odd-chain): 29, 1
- Glycosylphosphatidylinositol (GPI)-anchor biosynthesis: 29, 25
- Cholesterol biosynthesis 1 (Bloch pathway): 27, 28
- Biopterin metabolism: 27, 10
- Glycosphingolipid metabolism: 25, 75
- Protein assembly: 24, 12
- Fructose and mannose metabolism: 23, 35
- Propanoate metabolism: 23, 41
- Metabolism of other amino acids: 22, 29
- Beta oxidation of poly-unsaturated fatty acids (mitochondrial): 22, 11
- Androgen metabolism: 22, 17
- Porphyrin metabolism: 22, 22
- Galactose metabolism: 21, 29
- Aminoacyl-tRNA biosynthesis: 21, 21
- Acylglycerides metabolism: 21, 36
- Beta oxidation of phytanic acid (peroxisomal): 21, 22
- Beta oxidation of unsaturated fatty acids (n-9) (mitochondrial): 21, 16
- Histidine metabolism: 20, 50
- Fatty acid elongation (even-chain): 20, 16
- Pantothenate and CoA biosynthesis: 20, 15
- Serotonin and melatonin biosynthesis: 20, 50
- Tryptophan metabolism: 19, 23
- O-glycan metabolism: 19, 30
- Beta oxidation of di-unsaturated fatty acids (n-6) (peroxisomal): 19, 11
- Beta oxidation of di-unsaturated fatty acids (n-6) (mitochondrial): 19, 18
- Artificial reactions: 18, 0
- Phosphatidylinositol phosphate metabolism: 18, 21
- Beta-alanine metabolism: 17, 21
- Beta oxidation of unsaturated fatty acids (n-7) (mitochondrial): 17, 16
- Terpenoid backbone biosynthesis: 16, 13
- Cholesterol biosynthesis 3 (Kandustch-Russell pathway): 16, 10
- Ether lipid metabolism: 16, 49
- Ascorbate and aldarate metabolism: 16, 12
- Pentose and glucuronate interconversions: 15, 13
- Glutathione metabolism: 15, 27
- Biotin metabolism: 14, 4
- Beta oxidation of branched-chain fatty acids (mitochondrial): 13, 10
- Fatty acid elongation (odd-chain): 12, 16
- Fatty acid desaturation (even-chain): 12, 6
- Dietary fiber binding: 12, 0
- Glycosphingolipid biosynthesis-globo series: 11, 16
- Vitamin B6 metabolism: 11, 7
- Protein modification: 10, 209
- Oxidative phosphorylation: 10, 97
- ROS detoxification: 10, 5
- Ubiquinone synthesis: 10, 3
- Vitamin A metabolism: 10, 8
- Butanoate metabolism: 9, 17
- Sulfur metabolism: 9, 9
- C5-branched dibasic acid metabolism: 8, 3
- Carnitine shuttle (peroxisomal): 8, 7
- Beta oxidation of unsaturated fatty acids (n-7) (peroxisomal): 8, 9
- Glucocorticoid biosynthesis: 8, 3
- Thiamine metabolism: 7, 5
- Lipoic acid metabolism: 6, 3
- Riboflavin metabolism: 6, 14
- Phenylalanine metabolism: 6, 5
- Cholesterol biosynthesis 2: 4, 3
- Vitamin B12 metabolism: 4, 2
- Heme synthesis: 4, 2
- CoA synthesis: 4, 2
- Heme degradation: 3, 5
- Reactions with no subsystem: 3, 0
- Fatty acid desaturation (odd-chain): 2, 2
- Alkaloids biosynthesis: 2, 0
- Vitamin C metabolism: 2, 3
- Urea cycle: 2, 1
- Vitamin B2 metabolism: 2, 2
- Hippurate metabolism: 2, 0
- Beta oxidation of odd-chain fatty acids (peroxisomal): 1, 0
- CoA catabolism: 1, 0
- Triacylglycerol synthesis: 1, 0
- Caffeine metabolism: 1, 0

Biomass reaction biomass_components: alanine [cytosol] + arginine [cytosol] + asparagine [cytosol] + aspartate [cytosol] + cholesterol [cytosol] + cholesterol-ester pool [endoplasmic reticulum] + CL pool [cytosol] + cysteine [cytosol] + DNA [nucleus] + DNA-5-methylcytosine [nucleus] + glutamate [cytosol] + glutamine [cytosol] + glycine [cytosol] + histidine [cytosol] + isoleucine [cytosol] + leucine [cytosol] + lipid droplet [cytosol] + lysine [cytosol] + methionine [cytosol] + phenylalanine [cytosol] + phosphatidate-LD-TAG pool [cytosol] + PI pool [cytosol] + proline [cytosol] + RNA [cytosol] + serine [cytosol] + SM pool [cytosol] + threonine [cytosol] + tryptophan [cytosol] + tyrosine [cytosol] + valine [cytosol] + glycogen [cytosol] + cofactors and vitamins [cytosol] => biomass [cytosol]

Biomass reaction Generic Human Biomass Reaction: 0.505626 alanine [cytosol] + 0.35926 arginine [cytosol] + 0.279425 asparagine [cytosol] + 0.352607 aspartate [cytosol] + 20.7045 ATP [cytosol] + 0.020401 cholesterol [cytosol] + 0.011658 CL pool [cytosol] + 0.039036 CTP [cytosol] + 0.046571 cysteine [cytosol] + 0.013183 dATP [nucleus] + 0.009442 dCTP [nucleus] + 0.009898 dGTP [nucleus] + 0.013091 dTTP [nucleus] + 0.275194 glucose-6-phosphate [cytosol] + 0.385872 glutamate [cytosol] + 0.325996 glutamine [cytosol] + 0.538891 glycine [cytosol] + 0.036117 GTP [cytosol] + 20.6508 H2O [cytosol] + 0.126406 histidine [cytosol] + 0.286078 isoleucine [cytosol] + 0.545544 leucine [cytosol] + 0.592114 lysine [cytosol] + 0.153018 methionine [cytosol] + 0.154463 PC-LD pool [cytosol] + 0.055374 PE-LD pool [cytosol] + 0.259466 phenylalanine [cytosol] + 0.023315 PI pool [cytosol] + 0.412484 proline [cytosol] + 0.005829 PS-LD pool [cytosol] + 0.392525 serine [cytosol] + 0.017486 SM pool [cytosol] + 0.31269 threonine [cytosol] + 0.013306 tryptophan [cytosol] + 0.159671 tyrosine [cytosol] + 0.053446 UTP [cytosol] + 0.352607 valine [cytosol] + 0.002914 PG-CL pool [cytosol] => 20.6508 ADP [cytosol] + 20.6508 H+ [cytosol] + 20.6508 Pi [cytosol] + biomass [cytosol]